GMP biosynthesis in Corynebacterium bovis

Class: Purine metabolism. Proteins placed by automatic annotation (unreviewed entries).

Sub-pathway: GMP from XMP (L-Gln route)
Step 1 of 1: GMP synthase (glutamine-hydrolyzing) (EC 6.3.5.2). Genes: guaA (CXF42_05120, A0A426Q4W1)
  XMP + L-glutamine + ATP + H2O = GMP + L-glutamate + AMP + diphosphate + 2 H(+) [RHEA:11680]
